One subsystem of Gut microbiome atlas model msp_1272, a genome-scale metabolic model of unclassified Muribaculaceae (metagenomic species pangenome msp_1272): 21 reactions.
The model file names no subsystems; reactions are grouped by the subsystem or pathway that their identifiers have in BiGG, VMH, KEGG or MetaCyc, so a group may be only a fragment of its pathway.

reaction | equation | compartment | EC | gene rule | PMID
Acetyl-CoA:carbon-dioxide ligase (ADP-forming) | ATP + Acetyl-CoA + H2CO3 <=> ADP + Phosphate + H+ + Malonyl-CoA | cytosol | 6.4.1.2 | - | -
malonyl-ACP:[acyl-carrier-protein] transferase | Malonyl-CoA + ACP <=> CoA + Malonyl-acyl-carrierprotein- | cytosol | 2.3.1.0, 2.3.1.39, 2.3.1.85, 2.3.1.86 | - | -
Palmitate:CoA ligase (AMP-forming) | ATP + CoA + H+ + Palmitate => PPi + AMP + Palmitoyl-CoA | cytosol | 6.2.1.3 | - | -
(3R)-3-Hydroxybutanoyl-[acyl-carrier-protein] hydro-lyase | (R)-3-Hydroxybutanoyl-[acyl-carrier protein] <=> H2O + But-2-enoyl-[acyl-carrier protein] | cytosol | 4.2.1.58 | - | -
(3R)-3-Hydroxypalmitoyl-[acyl-carrier-protein]:NADP+ oxidoreductase | NADPH + H+ + 3-oxohexadecanoyl-acp => NADP + R-3-hydroxypalmitoyl-acyl-carrierprotein- | cytosol | 1.1.1.100, 2.3.1.85, 2.3.1.86 | - | -
(3R)-3-Hydroxypalmitoyl-[acyl-carrier-protein] hydro-lyase | R-3-hydroxypalmitoyl-acyl-carrierprotein- <=> H2O + (2E)-Hexadecenoyl-[acp] | cytosol | 2.3.1.85, 2.3.1.86, 4.2.1.61 | - | -
(3R)-3-Hydroxyhexanoyl-[acyl-carrier-protein]:NADP+ oxidoreductase | NADPH + H+ + 3-Oxohexanoyl-[acp] => NADP + D-3-Hydroxyhexanoyl-[acp] | cytosol | 1.1.1.100, 2.3.1.85, 2.3.1.86 | - | -
(3R)-3-Hydroxybutanoyl-[acyl-carrier-protein] hydro-lyase | D-3-Hydroxyhexanoyl-[acp] <=> H2O + (2E)-Hexenoyl-[acp] | cytosol | 2.3.1.85, 2.3.1.86, 4.2.1.58 | - | -
(3R)-3-Hydroxydecanoyl-[acyl-carrier-protein]:NADP+ oxidoreductase | NADPH + H+ + 3-oxodecanoyl-acp => NADP + (R)-3-Hydroxydecanoyl-[acyl-carrier protein] | cytosol | 1.1.1.100, 2.3.1.85, 2.3.1.86 | - | -
(3R)-3-Hydroxybutanoyl-[acyl-carrier-protein] hydro-lyase | (R)-3-Hydroxydecanoyl-[acyl-carrier protein] <=> H2O + (2E)-Decenoyl-[acp] | cytosol | 2.3.1.85, 2.3.1.86, 4.2.1.58, 4.2.1.60, 4.2.1.61 | - | -
(3R)-3-Hydroxybutanoyl-[acyl-carrier protein]:NADP+ oxidoreductase | NADP + (R)-3-Hydroxybutanoyl-[acyl-carrier protein] <=> NADPH + H+ + Acetoacetyl-ACP | cytosol | 1.1.1.100, 2.3.1.85, 2.3.1.86 | - | -
(3R)-3-Hydroxydodecanoyl-[acyl-carrier-protein]:NADP+ oxidoreductase | NADPH + H+ + 3-oxododecanoyl-acp => NADP + D-3-Hydroxydodecanoyl-[acp] | cytosol | 1.1.1.100, 2.3.1.85, 2.3.1.86 | - | -
(3R)-3-Hydroxybutanoyl-[acyl-carrier-protein] hydro-lyase | D-3-Hydroxydodecanoyl-[acp] <=> H2O + (2E)-Dodecenoyl-[acp] | cytosol | 2.3.1.85, 2.3.1.86, 4.2.1.58, 4.2.1.60, 4.2.1.61 | - | -
(3R)-3-Hydroxyoctanoyl-[acyl-carrier-protein]:NADP+ oxidoreductase | NADPH + H+ + 3-oxooctanoyl-acp => NADP + (R)-3-Hydroxyoctanoyl-[acyl-carrier protein] | cytosol | 1.1.1.100, 2.3.1.85, 2.3.1.86 | - | -
(3R)-3-Hydroxybutanoyl-[acyl-carrier-protein] hydro-lyase | (R)-3-Hydroxyoctanoyl-[acyl-carrier protein] <=> H2O + (2E)-Octenoyl-[acp] | cytosol | 2.3.1.85, 2.3.1.86, 4.2.1.58, 4.2.1.59, 4.2.1.61 | - | -
(3R)-3-Hydroxytetradecanoyl-[acyl-carrier-protein]:NADP+ | NADPH + H+ + 3-oxotetradecanoyl-acp => NADP + HMA | cytosol | 1.1.1.100, 2.3.1.85, 2.3.1.86 | - | -
(3R)-3-Hydroxypalmitoyl-[acyl-carrier-protein] hydro-lyase | HMA <=> H2O + (2E)-Tetradecenoyl-[acp] | cytosol | 2.3.1.85, 2.3.1.86, 4.2.1.61 | - | -
Dodecanoyl-[acyl-carrier-protein] hydrolase | H2O + Dodecanoyl-ACP => H+ + ddca + ACP | cytosol | 3.1.2.21, 3.1.2.14 | - | -
3oxoacyl-acp reductase (c18:0) | NADPH + H+ + 3-Oxostearoyl-[acp] => NADP + 3-Hydroxystearoyl-[acp] | cytosol | 1.1.1.100 | - | -
fatty-acyl-ACP hydrolase | H2O + Decanoyl-ACP => H+ + Decanoate + ACP | cytosol | 3.1.2.14, 3.1.2.- | - | -
fatty-acyl-ACP hydrolase | H2O + Octanoyl-ACP => H+ + octanoate + ACP | cytosol | 3.1.2.14, 3.1.2.- | - | -

Subsystem: Fatty acid biosynthesis